Tryptophan metabolism - Infirmifilum lucidum
KEGG pathway thel00380
Organism: Infirmifilum lucidum (Prokaryotes > Archaea > Thermoproteota > Infirmifilum)
The steps and any description are KEGG's general ones. This genome's genes are matched to them by orthology.
Only part of this genome's gene assignments is listed here.
Class: Metabolism > Amino acid metabolism

Reactions:
  Acetoacetyl-CoA => Acetyl-CoA. 2 Acetyl-CoA <=> CoA + Acetoacetyl-CoA (R00238, EC 2.3.1.9). Catalysed by acetyl-CoA C-acetyltransferase: IG193_03690.
